XMP biosynthesis via de novo pathway in Tetranychus urticae

Class: Purine metabolism. Proteins placed by automatic annotation (unreviewed entries).

Sub-pathway: XMP from IMP
Step 1 of 1: IMP dehydrogenase (EC 1.1.1.205). Genes: 107366399 (T1KR97)
  IMP + NAD(+) + H2O = XMP + NADH + H(+) [RHEA:11708]
